jasmonoyl-L-isoleucine inactivation

Organism: Miscanthus sinensis
Source: MsinensisCyc enzyme list, placed on PMN pathways by enzyme name (computationally predicted pathway/genome database)

Steps:
1. (+)-7-epi-jasmonoyl-L-isoleucine + NADPH + dioxygen + H+ => (+)-7-epi-12-hydroxyjasmonoyl-L-isoleucine + NADP+ + H2O (EC 1.14.13; RXN-12421)
   enzyme: jasmonoyl-L-amino acid 12-hydroxylase, encoded by MisinT359400, Misin15G002300, Misin15G002500, Misin02G438000, Misin05G390800, Misin19G058000, MisinT290200, Misin10G093700, Misin14G000800, Misin09G052300, Misin09G120300, Misin16G116200
2. (+)-7-epi-12-hydroxyjasmonoyl-L-isoleucine + a reduced [NADPH-hemoprotein reductase] + dioxygen => (+)-7-epi-12-oxojasmonoyl-L-isoleucine + an oxidized [NADPH-hemoprotein reductase] + 2 H2O (RXN-18479)
   no enzyme is linked to this step in the database
3. (+)-7-epi-12-oxojasmonoyl-L-isoleucine + a reduced [NADPH-hemoprotein reductase] + dioxygen => (+)-7-epi-12-hydroxy-12-oxojasmonoyl-L-isoleucine + H2O + an oxidized [NADPH-hemoprotein reductase] + H+ (RXN-18480)
   no enzyme is linked to this step in the database
4. (+)-7-epi-12-hydroxyjasmonoyl-L-isoleucine + H2O => cis-tuberonic acid + L-isoleucine (EC 3.5.1.127; RXN-18481)
   enzyme: jasmonoyl-L-isoleucine hydrolase, encoded by Misin12G152200, Misin06G243600, Misin05G260500, Misin05G174100, Misin19G250000, Misin06G164900, Misin18G241800
   follows step 1
5. UDP-α-D-glucose + cis-tuberonic acid => cis-tuberonic acid glucoside + UDP + H+ (EC 2.4.1.-; RXN-18482)
   no enzyme is linked to this step in the database
6. tuberonic acid + 3'-phosphoadenylyl-sulfate => adenosine 3',5'-bisphosphate + a 12-hydroxyjasmonate sulfate + H+ (EC 2.8.2; RXN-10451)
   enzyme: 12-hydroxyjasmonate sulfotransferase, encoded by Misin06G043300, Misin06G390800, Misin05G183000, Misin01G125600, Misin06G172700, Misin06G403300
   follows step 4

Genes (25): MisinT359400, Misin15G002300, Misin15G002500, Misin02G438000, Misin05G390800, Misin19G058000, MisinT290200, Misin10G093700, Misin14G000800, Misin09G052300, Misin09G120300, Misin16G116200, Misin12G152200, Misin06G243600, Misin05G260500, Misin05G174100, Misin19G250000, Misin06G164900, Misin18G241800, Misin06G043300, Misin06G390800, Misin05G183000, Misin01G125600, Misin06G172700, Misin06G403300

Identifier: PWY-7859
Pathway class: Metabolite Inactivation
Linked pathways: (+)-7-epi-jasmonoyl-L-isoleucine -> jasmonoyl-amino acid conjugates biosynthesis I
Expected taxonomic range: Viridiplantae
Expected taxonomic range: Viridiplantae
References: PMID 27459369, 17995915, 21576464, 25210037, 24467969, 12637544

Summary (from the reference record of this pathway):
Jasmonates, including the conjugate jasmonoyl-L-isoleucine (JA-ILe), are an important class of compounds, related to jasmonic acid, found in many, if not all, plant species. These compounds may participate in a number of biological processes including resistance to herbivores and some pathogens, senescence, reproductive development, and protection against ozone [PMID 16807821, 17513307, 19025383]. The hormonal action of jasmonate is controlled by the precise balance between its biosynthesis and inactivation. One of the main inactivation pathways is the oxidation of jasmonoyl-L-isoleucine at the C-12 position. Three successive oxidation steps, catalyzed by cytochromes P450 CYP94B3 and CYP94C1, can convert the compound to (+)-7-epi-12-hydroxyjasmonoyl-L-isoleucine (12-OHJA), (+)-7-epi-12-oxojasmonoyl-L-isoleucine and (+)-7-epi-12-hydroxy-12-oxojasmonoyl-L-isoleucine [PMID 22215670, 26164240]. The biological role of 12-OHJA is ambiguous. It has been shown to induce tuber formation in potatoes. It appears not to effect root growth and germination in tomato [PMID 17995915], although it does prompt distinct sets of transcriptional changes in that plant [PMID 17995915]. 12OH-JA-Ile is less effective than JA-Ile in promoting COI1-JAZ interaction, although it still maintains some activity as a receptor ligand [PMID 21576464]. 12COOH-JA-Ile, on the other hand, is completely inactive in promoting COI1-JAZ interaction [PMID 25210037]. A branching point exists at the level of (+)-7-epi-12-hydroxyjasmonoyl-L-isoleucine due to the action of hydrolases encoded by the ILL4 and ILL6 genes, which liberate the isoleucyl group, generating cis-tuberonic acid, which so far appears to be inactive. cis-tuberonic acid is known to be sulfated into a 12-hydroxyjasmonate sulfate (12-OHJA) [PMID 17995915] and glucosylated into cis-tuberonic acid glucoside [PMID 24467969]. No biological activity has been attributed to the sulfated 12-OHJA derivative. Unlike methyl JA, a 12-hydroxyjasmonate sulfate does not inhibit germination or root elongation in tomato seedlings [PMID 17995915]. Its fate is also not clear, but it is not likely to be a hydrolyzable storage form of hydroxyjasmonate because the Arabidopsis genome is not predicted to encode sulfatases [PMID 12637544].
